Organism: Mycobacteroides abscessus ATCC 19977. Proteins placed by automatic annotation (unreviewed entries).

Sub-pathway: D-alanine from L-alanine
Step 1 of 1: alanine racemase (EC 5.1.1.1). Genes: MAB_3739c (B1MG68)
  L-alanine = D-alanine [RHEA:20249]

Pathway: D-alanine biosynthesis (amino-acid biosynthesis) in Mycobacteroides abscessus ATCC 19977.
